Clusters of the STRING functional association network
Organism: Lechevalieria fradiae

Mostly uncharacterized, incl. Ribonuclease activity, and YspA SLOG family: SDF32708.1 (Putative ABC transport system permease protein); SDF32112.1 (FhuF 2Fe-2S C-terminal domain-containing protein); SDF61700.1 (NACHT domain-containing protein); SDF64628.1 (DNA-binding transcriptional regulator, LysR family); SDF83066.1 (Hypothetical protein); SDG19254.1 (Hypothetical protein); SDG26013.1 (NYN domain-containing protein); SDG35931.1 (V/A-type H+-transporting ATPase subunit G/H); SDG37188.1 (Hypothetical protein); SDG70278.1 (Hypothetical protein); SDG70288.1 (Site-specific recombinase XerD); SDG79182.1 (DivIVA domain-containing protein); SDG80418.1 (Methyltransferase, FkbM family); SDG80436.1 (Hypothetical protein); SDG93978.1 (DNA-binding transcriptional activator of the SARP family); SDH11153.1 (Hypothetical protein); SDH19545.1 (Hypothetical protein); SDH19561.1 (Helix-turn-helix domain-containing protein); SDH20536.1 (DNA-binding transcriptional regulator GbsR, MarR family); SDH26112.1 (EspG family protein); SDH26134.1 (PPE family protein); SDH26151.1 (Hypothetical protein)
Mixed, incl. Ribonuclease activity, and Methyltransferase FkbM: SDF32708.1 (Putative ABC transport system permease protein); SDF32112.1 (FhuF 2Fe-2S C-terminal domain-containing protein); SDF61700.1 (NACHT domain-containing protein); SDF64628.1 (DNA-binding transcriptional regulator, LysR family); SDF83066.1 (Hypothetical protein); SDG19254.1 (Hypothetical protein); SDG26013.1 (NYN domain-containing protein); SDG35931.1 (V/A-type H+-transporting ATPase subunit G/H); SDG37188.1 (Hypothetical protein); SDG79182.1 (DivIVA domain-containing protein); SDG80418.1 (Methyltransferase, FkbM family); SDG80436.1 (Hypothetical protein); SDH26112.1 (EspG family protein); SDH26134.1 (PPE family protein); SDH26151.1 (Hypothetical protein)
Mixed, incl. Reductive iron assimilation, and DivIVA family: SDF32708.1 (Putative ABC transport system permease protein); SDF32112.1 (FhuF 2Fe-2S C-terminal domain-containing protein); SDF61700.1 (NACHT domain-containing protein); SDF64628.1 (DNA-binding transcriptional regulator, LysR family); SDF83066.1 (Hypothetical protein); SDG19254.1 (Hypothetical protein); SDG26013.1 (NYN domain-containing protein); SDG35931.1 (V/A-type H+-transporting ATPase subunit G/H); SDG37188.1 (Hypothetical protein); SDG79182.1 (DivIVA domain-containing protein)
Mixed, incl. NACHT domain, and mRNA catabolic process: SDF32708.1 (Putative ABC transport system permease protein); SDF61700.1 (NACHT domain-containing protein); SDF83066.1 (Hypothetical protein); SDG26013.1 (NYN domain-containing protein); SDG37188.1 (Hypothetical protein)
Mixed, incl. YspA SLOG family, and Molybdopterin cofactor biosynthetic process: SDG93978.1 (DNA-binding transcriptional activator of the SARP family); SDH11153.1 (Hypothetical protein); SDH19545.1 (Hypothetical protein); SDH19561.1 (Helix-turn-helix domain-containing protein); SDH20536.1 (DNA-binding transcriptional regulator GbsR, MarR family)
Mixed, incl. MOSC, N-terminal beta barrel, and Tetracyclin repressor-like, C-terminal, group 31: SDF59057.1 (Hypothetical protein); SDF59078.1 (Transcriptional regulator, TetR family); SDF59094.1 (RNA polymerase sigma-70 factor, sigma-E family); SDF59120.1 (Hypothetical protein); SDF59159.1 (Hypothetical protein)
Mixed, incl. DHHA1 domain, and RNA 5-end processing: SDG12102.1 (Protein of unknown function); SDG12120.1 (Hypothetical protein); alaS (alanyl-tRNA synthetase); SDG12154.1 (Putative holliday junction resolvase); mltG (UPF0755 protein)
Mixed, incl. Acetyltransferase (GNAT) family: SDG37205.1 (Hypothetical protein); SDG37226.1 (L-amino acid N-acyltransferase YncA); SDG37271.1 (Hypothetical protein); SDG37285.1 (Uncharacterized conserved protein YdeI, YjbR/CyaY-like superfamily, DU); SDG37309.1 (Putative acetyltransferase)
Mixed, incl. Purine catabolism PurC-like domain, and D-amino acid catabolic process: SDG20269.1 (Sugar diacid utilization regulator); dtd (D-tyrosyl-tRNA(Tyr) deacylase); SDH13786.1 (Methyltransferase small domain-containing protein); SDH13807.1 (DNA-binding transcriptional regulator, PucR family); SDH18524.1 (Purine catabolism regulatory protein)
Mostly uncharacterized, incl. SIS domain, and P-aminobenzoate N-oxygenase AurF: SDG75023.1 (Pimeloyl-ACP methyl ester carboxylesterase); SDG75047.1 (P-aminobenzoate N-oxygenase AurF); SDG75061.1 (Transcriptional regulator, TetR family); SDG75082.1 (Protein of unknown function); SDG91876.1 (Methyltransferase domain-containing protein); SDG91897.1 (Acetyltransferase (GNAT) family protein); SDG91917.1 (ABC transporter); SDG91930.1 (Putative membrane protein); SDG91954.1 (Transcriptional regulator, TetR family); SDH08370.1 (Hypothetical protein); SDH08387.1 (Uncharacterized protein, contains SIS (Sugar ISomerase) phosphosugar b)
Mixed, incl. ABC-2 type transporter, and ubiE/COQ5 methyltransferase family: SDG91876.1 (Methyltransferase domain-containing protein); SDG91897.1 (Acetyltransferase (GNAT) family protein); SDG91917.1 (ABC transporter); SDG91930.1 (Putative membrane protein); SDG91954.1 (Transcriptional regulator, TetR family)
Mixed, incl. Regulation of cell death, and Type II secretion system (T2SS), protein F: SDG79781.1 (Putative regulatory protein, FmdB family); SDG79793.1 (SAF domain-containing protein); mscL (Large conductance mechanosensitive channel); SDH23431.1 (Helicase/secretion neighborhood TadE-like protein); SDH23448.1 (Hypothetical protein); SDH23469.1 (Protein of unknown function); SDH23487.1 (Type II secretion system (T2SS), protein F); SDH23527.1 (Tight adherence protein B); SDH23543.1 (Pilus assembly protein CpaF); SDH23578.1 (Type VI secretion system secreted protein VgrG); SDH23597.1 (Helicase/secretion neighborhood CpaE-like protein)
Regulation of cell death, and Type II secretion system (T2SS), protein F: SDH23431.1 (Helicase/secretion neighborhood TadE-like protein); SDH23448.1 (Hypothetical protein); SDH23469.1 (Protein of unknown function); SDH23487.1 (Type II secretion system (T2SS), protein F); SDH23527.1 (Tight adherence protein B); SDH23543.1 (Pilus assembly protein CpaF)
Alpha/beta hydrolase fold-1, and Nitrogen utilization: SDF32945.1 (Haloacetate dehalogenase); SDF33695.1 (Pimeloyl-ACP methyl ester carboxylesterase); SDF40723.1 (Cupin domain-containing protein); SDF40738.1 (Nicotinamidase-related amidase); SDF40761.1 (Pimeloyl-ACP methyl ester carboxylesterase); SDF95170.1 (Pimeloyl-ACP methyl ester carboxylesterase); SDF95188.1 (Hypothetical protein); SDF99054.1 (Pimeloyl-ACP methyl ester carboxylesterase); SDG58629.1 (Pimeloyl-ACP methyl ester carboxylesterase); SDG56398.1 (Pimeloyl-ACP methyl ester carboxylesterase); SDG68151.1 (Pimeloyl-ACP methyl ester carboxylesterase); SDH07495.1 (3-oxoadipate enol-lactonase); SDH08332.1 (Pimeloyl-ACP methyl ester carboxylesterase); SDH24446.1 (Putative hydrolase of the HAD superfamily); SDH32442.1 (Transcriptional regulatory protein, C terminal)
Mixed, incl. Regulation of locomotion, and Phosphonate and phosphinate metabolism: SDG75206.1 (Hypothetical protein); SDG75223.1 (PD-(D/E)XK nuclease superfamily protein); SDG75270.1 (Multiple antibiotic resistance protein); SDG75293.1 (Hypothetical protein); SDG75310.1 (PH domain-containing protein)
Alpha/beta hydrolase family, and Serine aminopeptidase, S33: SDF32945.1 (Haloacetate dehalogenase); SDF33695.1 (Pimeloyl-ACP methyl ester carboxylesterase); SDF99054.1 (Pimeloyl-ACP methyl ester carboxylesterase); SDG58629.1 (Pimeloyl-ACP methyl ester carboxylesterase); SDG56398.1 (Pimeloyl-ACP methyl ester carboxylesterase); SDG68151.1 (Pimeloyl-ACP methyl ester carboxylesterase); SDH07495.1 (3-oxoadipate enol-lactonase); SDH08332.1 (Pimeloyl-ACP methyl ester carboxylesterase); SDH24446.1 (Putative hydrolase of the HAD superfamily); SDH32442.1 (Transcriptional regulatory protein, C terminal)
Chloroalkane and chloroalkene degradation, and Alpha/beta hydrolase family: SDF32945.1 (Haloacetate dehalogenase); SDF99054.1 (Pimeloyl-ACP methyl ester carboxylesterase); SDH07495.1 (3-oxoadipate enol-lactonase); SDH24446.1 (Putative hydrolase of the HAD superfamily); SDH32442.1 (Transcriptional regulatory protein, C terminal)
Mixed, incl. Peptidase S51, and DUF218 domain: SDH37298.1 (Hypothetical protein); SDH37313.1 (Serpin B); SDH37368.1 (Uncharacterized SAM-binding protein YcdF, DUF218 family); SDH37396.1 (Peptidase E); SDH37414.1 (Beta-lactamase enzyme family protein)
Mostly uncharacterized, incl. UPF0759 superfamily, and YefM-like superfamily: SDF30926.1 (Hypothetical protein); SDF47676.1 (Transposase DDE domain-containing protein); SDF93419.1 (Protein of unknown function DUF43); SDF90017.1 (Ribbon-helix-helix protein, copG family); SDF90035.1 (Death on curing protein); SDF90077.1 (Predicted oxidoreductase); SDG87239.1 (Hypothetical protein); vapC (Hypothetical protein); SDG87273.1 (Prevent-host-death family protein); SDG87291.1 (Uncharacterized conserved protein YecE, DUF72 family); SDH20375.1 (Uncharacterized conserved protein, DUF885 familyt); SDH20392.1 (Hypothetical protein); SDH20411.1 (Hypothetical protein)
Mixed, incl. UPF0759 superfamily, and YefM-like superfamily: SDF90017.1 (Ribbon-helix-helix protein, copG family); SDF90035.1 (Death on curing protein); SDF90077.1 (Predicted oxidoreductase); SDG87239.1 (Hypothetical protein); vapC (Hypothetical protein); SDG87273.1 (Prevent-host-death family protein); SDG87291.1 (Uncharacterized conserved protein YecE, DUF72 family)
Mixed, incl. Transposase, IS4-like, and Cobaltochelatase activity: SDF30926.1 (Hypothetical protein); SDF47676.1 (Transposase DDE domain-containing protein); SDF93419.1 (Protein of unknown function DUF43); SDH20375.1 (Uncharacterized conserved protein, DUF885 familyt); SDH20392.1 (Hypothetical protein); SDH20411.1 (Hypothetical protein)
Mostly uncharacterized, incl. Cell projection organization, and Putative adhesin: SDF39123.1 (Hypothetical protein); SDF61536.1 (CHAT domain-containing protein); SDF61552.1 (Hypothetical protein); SDF61575.1 (RNA polymerase sigma factor, sigma-70 family); SDF61613.1 (Uncharacterized membrane-anchored protein YjiN, DUF445 family); SDG21050.1 (YbaB/EbfC DNA-binding family protein); SDG21074.1 (Excreted virulence factor EspC, type VII ESX diderm); SDG21090.1 (RHS repeat-associated core domain-containing protein); SDG21114.1 (Hypothetical protein); SDG21814.1 (DUF4097 and DUF4098 domain-containing protein YvlB); SDG21833.1 (Ribbon-helix-helix protein, copG family); SDG21857.1 (TIGR02452 family protein); SDG21879.1 (Hypothetical protein); SDG21897.1 (Nucleotide-binding universal stress protein, UspA family); SDG21926.1 (Arsenical pump membrane protein); rnj (Ribonuclease J); SDG32525.1 (TIGR03085 family protein); SDG32538.1 (Hypothetical protein); SDG32558.1 (Septum formation); SDG32570.1 (Hypothetical protein); SDG32606.1 (HicB family protein); SDG32622.1 (Putative adhesin); SDG36912.1 (CHAT domain-containing protein); SDG49370.1 (Protein of unknown function); SDG49386.1 (Helix-turn-helix domain-containing protein); SDG49405.1 (Predicted ATPase); SDG50466.1 (NB-ARC domain-containing protein); SDG43259.1 (Hypothetical protein); SDG43274.1 (RNA polymerase sigma factor, sigma-70 family); SDG43298.1 (Subtilase family protein); SDG43324.1 (CHAT domain-containing protein); SDG87214.1 (Hypothetical protein); SDG99555.1 (Hypothetical protein); SDG99579.1 (RNA polymerase sigma factor, sigma-70 family); SDH06509.1 (Transcriptional regulator, TetR family); SDH17194.1 (Hypothetical protein); SDH25019.1 (Transcriptional regulator, TetR family); SDH46403.1 (NB-ARC domain-containing protein)
Mixed, incl. Cell projection organization, and Trehalose metabolic process: SDF39123.1 (Hypothetical protein); SDF61536.1 (CHAT domain-containing protein); SDF61552.1 (Hypothetical protein); SDF61575.1 (RNA polymerase sigma factor, sigma-70 family); SDF61613.1 (Uncharacterized membrane-anchored protein YjiN, DUF445 family); SDG21050.1 (YbaB/EbfC DNA-binding family protein); SDG21074.1 (Excreted virulence factor EspC, type VII ESX diderm); SDG21090.1 (RHS repeat-associated core domain-containing protein); SDG21114.1 (Hypothetical protein); SDG36912.1 (CHAT domain-containing protein); SDG49370.1 (Protein of unknown function); SDG49386.1 (Helix-turn-helix domain-containing protein); SDG49405.1 (Predicted ATPase); SDG50466.1 (NB-ARC domain-containing protein); SDG43259.1 (Hypothetical protein); SDG43274.1 (RNA polymerase sigma factor, sigma-70 family); SDG43298.1 (Subtilase family protein); SDG43324.1 (CHAT domain-containing protein); SDG87214.1 (Hypothetical protein); SDG99555.1 (Hypothetical protein); SDG99579.1 (RNA polymerase sigma factor, sigma-70 family); SDH06509.1 (Transcriptional regulator, TetR family); SDH17194.1 (Hypothetical protein); SDH25019.1 (Transcriptional regulator, TetR family); SDH46403.1 (NB-ARC domain-containing protein)
Mixed, incl. Cell projection organization, and Trehalose metabolic process: SDF61536.1 (CHAT domain-containing protein); SDF61552.1 (Hypothetical protein); SDF61575.1 (RNA polymerase sigma factor, sigma-70 family); SDF61613.1 (Uncharacterized membrane-anchored protein YjiN, DUF445 family); SDG36912.1 (CHAT domain-containing protein); SDG50466.1 (NB-ARC domain-containing protein); SDG43259.1 (Hypothetical protein); SDG43274.1 (RNA polymerase sigma factor, sigma-70 family); SDG43298.1 (Subtilase family protein); SDG43324.1 (CHAT domain-containing protein); SDG87214.1 (Hypothetical protein); SDG99555.1 (Hypothetical protein); SDG99579.1 (RNA polymerase sigma factor, sigma-70 family); SDH06509.1 (Transcriptional regulator, TetR family); SDH17194.1 (Hypothetical protein); SDH25019.1 (Transcriptional regulator, TetR family); SDH46403.1 (NB-ARC domain-containing protein)
Mixed, incl. CHAT domain, and RNA polymerase sigma-70 like: SDG36912.1 (CHAT domain-containing protein); SDG43259.1 (Hypothetical protein); SDG43274.1 (RNA polymerase sigma factor, sigma-70 family); SDG43298.1 (Subtilase family protein); SDG43324.1 (CHAT domain-containing protein); SDG99555.1 (Hypothetical protein); SDG99579.1 (RNA polymerase sigma factor, sigma-70 family)
Trehalose metabolic process, and Cell projection organization: SDG50466.1 (NB-ARC domain-containing protein); SDG87214.1 (Hypothetical protein); SDH17194.1 (Hypothetical protein); SDH25019.1 (Transcriptional regulator, TetR family); SDH46403.1 (NB-ARC domain-containing protein)
Mixed, incl. Domain of unknown function DUF6531, and Apoptotic protease-activating factors, helical domain: SDF39123.1 (Hypothetical protein); SDG21050.1 (YbaB/EbfC DNA-binding family protein); SDG21074.1 (Excreted virulence factor EspC, type VII ESX diderm); SDG21090.1 (RHS repeat-associated core domain-containing protein); SDG21114.1 (Hypothetical protein); SDG49370.1 (Protein of unknown function); SDG49386.1 (Helix-turn-helix domain-containing protein); SDG49405.1 (Predicted ATPase)
Mixed, incl. Putative adhesin, and Arc-type ribbon-helix-helix: SDG21814.1 (DUF4097 and DUF4098 domain-containing protein YvlB); SDG21833.1 (Ribbon-helix-helix protein, copG family); SDG21857.1 (TIGR02452 family protein); SDG21879.1 (Hypothetical protein); SDG21897.1 (Nucleotide-binding universal stress protein, UspA family); SDG21926.1 (Arsenical pump membrane protein); rnj (Ribonuclease J); SDG32525.1 (TIGR03085 family protein); SDG32538.1 (Hypothetical protein); SDG32558.1 (Septum formation); SDG32570.1 (Hypothetical protein); SDG32606.1 (HicB family protein); SDG32622.1 (Putative adhesin)
Mixed, incl. ACT domain , and Putative adhesin: rnj (Ribonuclease J); SDG32525.1 (TIGR03085 family protein); SDG32538.1 (Hypothetical protein); SDG32558.1 (Septum formation); SDG32570.1 (Hypothetical protein); SDG32606.1 (HicB family protein); SDG32622.1 (Putative adhesin)
Serine aminopeptidase, S33, and Epoxide hydrolase-like: SDF33695.1 (Pimeloyl-ACP methyl ester carboxylesterase); SDG58629.1 (Pimeloyl-ACP methyl ester carboxylesterase); SDG56398.1 (Pimeloyl-ACP methyl ester carboxylesterase); SDG68151.1 (Pimeloyl-ACP methyl ester carboxylesterase); SDH08332.1 (Pimeloyl-ACP methyl ester carboxylesterase)
Mixed, incl. Putative adhesin, and Arsenical pump membrane protein, ArsB: SDG21814.1 (DUF4097 and DUF4098 domain-containing protein YvlB); SDG21833.1 (Ribbon-helix-helix protein, copG family); SDG21857.1 (TIGR02452 family protein); SDG21879.1 (Hypothetical protein); SDG21897.1 (Nucleotide-binding universal stress protein, UspA family); SDG21926.1 (Arsenical pump membrane protein)
Mixed, incl. Domain of unknown function DUF4129, and ATPase family associated with various cellular activities (AAA): SDG78298.1 (Hypothetical protein); SDG78319.1 (Uncharacterized conserved protein, DUF58 family, contains vWF domain); SDG78331.1 (MoxR-like ATPase); SDG78354.1 (Hypothetical protein); SDG78370.1 (Protein of unknown function)
Mostly uncharacterized, incl. Glycerolipid metabolism, and Arsenical pump ATPase, ArsA/GET3: SDF54830.1 (DNA-binding transcriptional regulator, PadR family); SDF61971.1 (NADP-dependent 3-hydroxy acid dehydrogenase YdfG); SDF62004.1 (Lipoprotein-anchoring transpeptidase ErfK/SrfK); SDF62035.1 (Pimeloyl-ACP methyl ester carboxylesterase); mshA (D-inositol-3-phosphate glycosyltransferase); SDF62070.1 (Putative sensory transduction regulator); SDF62088.1 (Protein of unknown function); SDF62448.1 (UDP-glucose 4-epimerase); SDF62469.1 (1-acyl-sn-glycerol-3-phosphate acyltransferase); SDF68289.1 (Triacylglycerol esterase/lipase EstA, alpha/beta hydrolase fold); SDF74157.1 (L-threonine aldolase); SDF90622.1 (AIG2-like family protein); SDF92733.1 (Phosphotransferase enzyme family protein); SDF92753.1 (Acyltransferase, WS/DGAT/MGAT); SDF92769.1 (Hypothetical protein); SDF93330.1 (Nickel superoxide dismutase); SDF93341.1 (Peptidase S24-like); SDF93785.1 (Hypothetical protein); SDG17744.1 (Radical SAM-linked protein); SDG17796.1 (Radical SAM family uncharacterized protein); SDG36049.1 (Acetyltransferase (GNAT) family protein); SDG36080.1 (AsnC family protein); SDG36094.1 (Protein of unknown function); SDG46615.1 (Acyltransferase, WS/DGAT/MGAT); SDG46641.1 (Alpha/beta hydrolase fold); SDG67578.1 (Hypothetical protein); SDG67602.1 (NAD(P)-dependent dehydrogenase, short-chain alcohol dehydrogenase fami); SDG67618.1 (Predicted nicotinamide N-methyase); SDG77938.1 (Lysophospholipase L1); SDG74961.1 (Protein of unknown function); SDG74983.1 (Pimeloyl-ACP methyl ester carboxylesterase); SDG75000.1 (Transcriptional regulator, TetR family); SDH07540.1 (Acyltransferase, WS/DGAT/MGAT); SDH10901.1 (Hypothetical protein); SDH11332.1 (Hypothetical protein); SDH11353.1 (Phosphatidylinositol alpha-1,6-mannosyltransferase); SDH11369.1 (Hypothetical protein); SDH11457.1 (Predicted phosphoesterase); SDH11480.1 (Polyketide cyclase / dehydrase and lipid transport); SDH11502.1 (Arsenite-transporting ATPase); SDH11516.1 (Hypothetical protein); SDH18070.1 (Hypothetical protein); SDH18092.1 (Hypothetical protein); SDH18108.1 (Protein N-acetyltransferase, RimJ/RimL family); SDH18152.1 (ATP adenylyltransferase); SDH18173.1 (Hypothetical protein); SDH18216.1 (CDP-diacylglycerol--glycerol-3-phosphate 3-phosphatidyltransferase); SDH18234.1 (KDO2-lipid IV(A) lauroyltransferase); SDH18261.1 (Phosphatidylinositol alpha-mannosyltransferase); SDH18273.1 (Uncharacterized conserved protein); SDH24335.1 (Anion-transporting ATPase, ArsA/GET3 family); SDH24365.1 (Anion-transporting ATPase, ArsA/GET3 family); nhaA (Na+:H+ antiporter, NhaA family); SDH23941.1 (Putative Holin-X, holin superfamily III); SDH23961.1 (Pimeloyl-ACP methyl ester carboxylesterase); SDH54484.1 (Predicted arabinose efflux permease, MFS family); SDH54193.1 (FR47-like protein)
Mostly uncharacterized, incl. Response to nitric oxide, and Arsenical pump ATPase, ArsA/GET3: SDF61971.1 (NADP-dependent 3-hydroxy acid dehydrogenase YdfG); SDF62004.1 (Lipoprotein-anchoring transpeptidase ErfK/SrfK); SDF62035.1 (Pimeloyl-ACP methyl ester carboxylesterase); mshA (D-inositol-3-phosphate glycosyltransferase); SDF62070.1 (Putative sensory transduction regulator); SDF62088.1 (Protein of unknown function); SDF62448.1 (UDP-glucose 4-epimerase); SDF62469.1 (1-acyl-sn-glycerol-3-phosphate acyltransferase); SDF68289.1 (Triacylglycerol esterase/lipase EstA, alpha/beta hydrolase fold); SDF74157.1 (L-threonine aldolase); SDF92753.1 (Acyltransferase, WS/DGAT/MGAT); SDF93330.1 (Nickel superoxide dismutase); SDF93341.1 (Peptidase S24-like); SDF93785.1 (Hypothetical protein); SDG17744.1 (Radical SAM-linked protein); SDG17796.1 (Radical SAM family uncharacterized protein); SDG36049.1 (Acetyltransferase (GNAT) family protein); SDG36080.1 (AsnC family protein); SDG36094.1 (Protein of unknown function); SDG46615.1 (Acyltransferase, WS/DGAT/MGAT); SDG46641.1 (Alpha/beta hydrolase fold); SDG67578.1 (Hypothetical protein); SDG67602.1 (NAD(P)-dependent dehydrogenase, short-chain alcohol dehydrogenase fami); SDG67618.1 (Predicted nicotinamide N-methyase); SDG77938.1 (Lysophospholipase L1); SDH07540.1 (Acyltransferase, WS/DGAT/MGAT); SDH10901.1 (Hypothetical protein); SDH11457.1 (Predicted phosphoesterase); SDH11480.1 (Polyketide cyclase / dehydrase and lipid transport); SDH11502.1 (Arsenite-transporting ATPase); SDH11516.1 (Hypothetical protein); SDH24335.1 (Anion-transporting ATPase, ArsA/GET3 family); SDH24365.1 (Anion-transporting ATPase, ArsA/GET3 family)
Mixed, incl. Response to nitric oxide, and Arsenical pump ATPase, ArsA/GET3: SDF61971.1 (NADP-dependent 3-hydroxy acid dehydrogenase YdfG); SDF62004.1 (Lipoprotein-anchoring transpeptidase ErfK/SrfK); SDF62035.1 (Pimeloyl-ACP methyl ester carboxylesterase); mshA (D-inositol-3-phosphate glycosyltransferase); SDF62070.1 (Putative sensory transduction regulator); SDF62088.1 (Protein of unknown function); SDF62448.1 (UDP-glucose 4-epimerase); SDF62469.1 (1-acyl-sn-glycerol-3-phosphate acyltransferase); SDF68289.1 (Triacylglycerol esterase/lipase EstA, alpha/beta hydrolase fold); SDF74157.1 (L-threonine aldolase); SDF92753.1 (Acyltransferase, WS/DGAT/MGAT); SDG36049.1 (Acetyltransferase (GNAT) family protein); SDG36080.1 (AsnC family protein); SDG36094.1 (Protein of unknown function); SDG46615.1 (Acyltransferase, WS/DGAT/MGAT); SDG46641.1 (Alpha/beta hydrolase fold); SDH07540.1 (Acyltransferase, WS/DGAT/MGAT); SDH11457.1 (Predicted phosphoesterase); SDH11480.1 (Polyketide cyclase / dehydrase and lipid transport); SDH11502.1 (Arsenite-transporting ATPase); SDH11516.1 (Hypothetical protein); SDH24335.1 (Anion-transporting ATPase, ArsA/GET3 family); SDH24365.1 (Anion-transporting ATPase, ArsA/GET3 family)
Mixed, incl. Response to nitric oxide, and Arsenical pump ATPase, ArsA/GET3: SDF62448.1 (UDP-glucose 4-epimerase); SDF62469.1 (1-acyl-sn-glycerol-3-phosphate acyltransferase); SDF68289.1 (Triacylglycerol esterase/lipase EstA, alpha/beta hydrolase fold); SDF92753.1 (Acyltransferase, WS/DGAT/MGAT); SDG46615.1 (Acyltransferase, WS/DGAT/MGAT); SDG46641.1 (Alpha/beta hydrolase fold); SDH07540.1 (Acyltransferase, WS/DGAT/MGAT); SDH11457.1 (Predicted phosphoesterase); SDH11480.1 (Polyketide cyclase / dehydrase and lipid transport); SDH11502.1 (Arsenite-transporting ATPase); SDH11516.1 (Hypothetical protein); SDH24335.1 (Anion-transporting ATPase, ArsA/GET3 family); SDH24365.1 (Anion-transporting ATPase, ArsA/GET3 family)
Response to nitric oxide, and Alpha/beta hydrolase fold: SDF68289.1 (Triacylglycerol esterase/lipase EstA, alpha/beta hydrolase fold); SDF92753.1 (Acyltransferase, WS/DGAT/MGAT); SDG46615.1 (Acyltransferase, WS/DGAT/MGAT); SDG46641.1 (Alpha/beta hydrolase fold); SDH07540.1 (Acyltransferase, WS/DGAT/MGAT)
Mixed, incl. Putative sensory transduction regulator YbjN, and Acetylglucosaminyltransferase activity: SDF62004.1 (Lipoprotein-anchoring transpeptidase ErfK/SrfK); SDF62035.1 (Pimeloyl-ACP methyl ester carboxylesterase); mshA (D-inositol-3-phosphate glycosyltransferase); SDF62070.1 (Putative sensory transduction regulator); SDF62088.1 (Protein of unknown function)
Mixed, incl. Acetylesterase activity, and Peptidase S24-like: SDF93330.1 (Nickel superoxide dismutase); SDF93341.1 (Peptidase S24-like); SDF93785.1 (Hypothetical protein); SDG17744.1 (Radical SAM-linked protein); SDG17796.1 (Radical SAM family uncharacterized protein); SDG67578.1 (Hypothetical protein); SDG67602.1 (NAD(P)-dependent dehydrogenase, short-chain alcohol dehydrogenase fami); SDG67618.1 (Predicted nicotinamide N-methyase); SDG77938.1 (Lysophospholipase L1); SDH10901.1 (Hypothetical protein)
